CPSF1: predicted functional interactions
Reactome functional interaction network. Organism: Homo sapiens.

- CPSF1 has a predicted functional interaction (classifier score) with HSF1 (0.93), PRPF40A (0.88), RBBP6 (0.89), RBM25 (0.88), SSU72 (0.89), TARDBP (0.88).